XMP biosynthesis via de novo pathway in Idiomarina zobellii

Class: Purine metabolism. Proteins placed by automatic annotation (unreviewed entries).

Sub-pathway: XMP from IMP
Step 1 of 1: IMP dehydrogenase (EC 1.1.1.205). Genes: guaB (AFK76_11370, A0A837NFR5)
  IMP + NAD(+) + H2O = XMP + NADH + H(+) [RHEA:11708]
